Atrazine degradation - Polymorphum gilvum
KEGG pathway pgv00791
Organism: Polymorphum gilvum (Prokaryotes > Bacteria > Alphaproteobacteria > Polymorphum)
The steps and any description are KEGG's general ones. This genome's genes are matched to them by orthology.
Class: Metabolism > Xenobiotics biodegradation and metabolism

Reactions:
  Urea => CO2. Urea + H2O <=> CO2 + 2 Ammonia (R00131, EC 3.5.1.5). Catalysed by urease subunit alpha: ureC (SL003B_0103); urease subunit beta: ureB (SL003B_0105); urease subunit gamma: ureA (SL003B_0106).
  Urea => Urea-1-carboxylate. ATP + Urea + HCO3- <=> ADP + Orthophosphate + Urea-1-carboxylate (R00774, EC 6.3.4.6). Catalysed by urea/guanidine carboxylase: SL003B_0724.
  Urea-1-carboxylate => CO2. Urea-1-carboxylate + H2O <=> 2 CO2 + 2 Ammonia (R00005, EC 3.5.1.54). Catalysed by allophanate hydrolase: SL003B_1970.
  Urea => HCO3-. Urea + 2 H2O <=> HCO3- + 2 Ammonia (R13420, EC 3.5.1.5). Catalysed by urease subunit alpha: ureC; urease subunit beta: ureB; urease subunit gamma: ureA.
  1-Carboxybiuret => Urea-1,3-dicarboxylate. 1-Carboxybiuret + H2O <=> Urea-1,3-dicarboxylate + Ammonia (R12333, EC 3.5.1.131). Catalysed by 1-carboxybiuret hydrolase: SL003B_1961.
  Biuret => Urea-1-carboxylate. Biuret + H2O <=> Urea-1-carboxylate + Ammonia (R05563, EC 3.5.1.84). Catalysed by biuret amidohydrolase: SL003B_1964, SL003B_1962, SL003B_3110.
  ATP + Guanidine + HCO3- <=> ADP + Orthophosphate + Carboxyguanidine (R13626, EC 6.3.4.26). Catalysed by urea/guanidine carboxylase: SL003B_0724.
